Inorganic Ion Transport and Metabolism in Lactobacillus oryzae JCM 18671 SG293
Subsystem of EMBL GEMs Lactobacillus oryzae JCM 18671 SG293, a genome-scale metabolic model of Lactobacillus oryzae JCM 18671 SG293. It holds 17 reactions and 6 genes.
The model file names no subsystems; reactions are grouped by the subsystem or pathway that their identifiers have in BiGG, VMH, KEGG or MetaCyc, so a group may be only a fragment of its pathway.

- H+ [cytosol] + 2 Chloride [periplasm] → 2 Chloride [cytosol] + H+ [periplasm]. Chloride transport out via proton antiport (2:1) (periplasm), encoded by WP_034526886.1.
- ATP [cytosol] + Co2+ [cytosol] + H2O [cytosol] → ADP [cytosol] + H+ [cytosol] + Phosphate [cytosol] + Co2+ [periplasm]. Cobalt (Co+2) ABC transporter (periplasm), encoded by WP_034526060.1.
- Co2+ [cytosol] + H+ [periplasm] → H+ [cytosol] + Co2+ [periplasm]. Cobalt (Co+2) transport out via proton antiport (periplasm), encoded by WP_034529393.1.
- 4 Cu+ + 4 H+ + O2 → 4 Cu2+ + 2 H2O in the periplasm. Cuprous Oxidase (Cu+1) (EC 1.16.3), encoded by WP_034529827.1.
- ATP [cytosol] + Cu2+ [cytosol] + H2O [cytosol] → ADP [cytosol] + H+ [cytosol] + Phosphate [cytosol] + Cu2+ [periplasm]. Copper (Cu+2) ABC transporter (periplasm) (EC 3.6.3.4), encoded by WP_034525823.1.
- 4 Fe2+ + 4 H+ + O2 → 4 Fe3+ + 2 H2O in the periplasm. Ferroxidase (EC 1.16.3.1), encoded by WP_034529827.1.
- ATP [cytosol] + H2O [cytosol] + Magnesium [periplasm] → ADP [cytosol] + H+ [cytosol] + Magnesium [cytosol] + Phosphate [cytosol]. Magnesium (Mg+2) ABC transporter (ubtake, periplasm) (EC 3.6.3.2), encoded by WP_034528341.1.
- Mn2+ [cytosol] + H+ [periplasm] → H+ [cytosol] + Mn2+ [periplasm]. Manganese (Mn+2) transport out via proton antiport (periplasm), encoded by WP_034529393.1.
- Ammonium [periplasm] ⇌ Ammonium [cytosol]. Ammonia reversible transport (periplasm), spontaneous (no gene).
- O2 [periplasm] ⇌ O2 [cytosol]. O2 transport via diffusion (periplasm), spontaneous (no gene).
- ATP [cytosol] + H2O [cytosol] + Phosphate [periplasm] → ADP [cytosol] + H+ [cytosol] + 2 Phosphate [cytosol]. Phosphate transport via ABC system (uptake, periplasm) (EC 3.6.3.27), no gene assigned.
- Cadmium [cytosol] + H+ [periplasm] → H+ [cytosol] + Cadmium [periplasm]. Cadmium (Cd+2) transport out via proton antiport (periplasm), encoded by WP_034529393.1.
- Cadmium [periplasm] → Cadmium [cytosol]. Cadmium (+2) transport in via permease (no H+), no gene assigned.
- Nickel [cytosol] + H+ [periplasm] → H+ [cytosol] + Nickel [periplasm]. Nickle (Ni+2) transport out via proton antiport (periplasm), encoded by WP_034529393.1.
- Nickel [periplasm] → Nickel [cytosol]. Nickel (+2) transport in via permease (no H+), no gene assigned.
- Zinc [cytosol] + H+ [periplasm] → H+ [cytosol] + Zinc [periplasm]. Zinc (Zn+2) transport out via proton antiport (periplasm), encoded by WP_034529393.1.
- Zinc [periplasm] → Zinc [cytosol]. Zinc transport in via permease (no H+), no gene assigned.